D-gluconate degradation in Trichosporon asahii var. asahii CBS 8904

Class: Carbohydrate acid metabolism. Proteins placed by automatic annotation (unreviewed entries).

Member: gluconokinase (EC 2.7.1.12). Genes: A1Q2_07428 (K1V395)
  D-gluconate + ATP = 6-phospho-D-gluconate + ADP + H(+) [RHEA:19433]
